ω- hydroxylation of laurate

Organism: Cannabis sativa Purple Kush
Source: Csativa_pkCyc enzyme list, placed on PMN pathways by enzyme name (computationally predicted pathway/genome database)

Reaction steps:
1. laurate + NADH + dioxygen + H+ => 12-hydroxylaurate + NAD+ + H2O (EC 1.14.13; RXN-11336)
   no enzyme is linked to this step in the database
2. laurate + NADPH + dioxygen + H+ => 11-hydroxydodecanoate + NADP+ + H2O (EC 1.14.13; RXN-11340)
   enzyme: laurate 11-monooxygenase, encoded by PK01723.1, PK13483.1

Genes (2): PK01723.1, PK13483.1

Identifier: PWY-6468
Pathway class: Unusual Fatty Acid Biosynthesis
Evidence in the reference record: computational

Summary (from the reference record of this pathway):
Omega fatty acids are hypothesized to play a role in cell signaling processes. They also present an alternate route for fatty acid metabolism. Mammalian omega hydroxylases such as the ones in rat and humans have shown to be responsible for the metabolism of arachidonic acid to its omega hydroxy derivatives reviewed here [PMID 11513330]. Fatty acid monooxygenases found in tubers were speculated to play a part in plant defense, as they form suberin. Their role in suberization during wound healing in tubers was demonstrated in studies conducted in 1978 [PMID 16662431], [PMID 710415]. Subsequently omega fatty acid hydroxylases have been demonstrated to play a role in plant defense in the model plant Arabidopsis [PMID 17868380]. Vicia sativa seedlings hydroxylate ω-1 laurate exclusively at the methyl terminus, and this has helped in the development of an experimental system to study the stereochemistry and regioselectivity of fatty acid hydroxylases. A single cytochrome P-450 isoenzyme from Vicia sativa microsomes are able to ω-hydroxylaurate and in-chain unsaturated analogs, and to epoxygenate 11-dodecenoic acid [PMID 1543735]. 11-Dodecynoic acid is a potent and specific inactivator of Vicia sativa [PMID 3341756] and Helianthus tuberosus lauric ω-hydroxylases [PMID 6742847].
